Selenocompound metabolism - Acidaminococcus fermentans
KEGG pathway afn00450
Organism: Acidaminococcus fermentans (Prokaryotes > Bacteria > other Bacillota > Acidaminococcus)
The steps and any description are KEGG's general ones. This genome's genes are matched to them by orthology.
Class: Metabolism > Metabolism of other amino acids

Reactions:
* L-Selenocysteine => L-Alanine + Hydrogen selenide. L-Selenocysteine + Reduced acceptor <=> Hydrogen selenide + L-Alanine + Acceptor (R03599, EC 4.4.1.16). Catalysed by cysteine desulfurase / selenocysteine lyase: Acfer_0452.
* L-Selenocysteine => L-Selenocystathionine. O-Phosphorylhomoserine + L-Selenocysteine <=> L-Selenocystathionine + Orthophosphate (R04944, EC 2.5.1.48). Catalysed by cystathionine gamma-synthase: Acfer_1763.
* L-Selenocystathionine => Selenohomocysteine. L-Selenocystathionine + H2O <=> Selenohomocysteine + Ammonia + Pyruvate (R04941, EC 4.4.1.13). Catalysed by cysteine-S-conjugate beta-lyase: Acfer_2063.
* Selenohomocysteine => L-Selenomethionine. Selenohomocysteine + 5-Methyltetrahydropteroyltri-L-glutamate <=> L-Selenomethionine + Tetrahydropteroyltri-L-glutamate (R09365, EC 2.1.1.13). Catalysed by 5-methyltetrahydrofolate--homocysteine methyltransferase: Acfer_1850.
* L-Selenomethionine => Selenomethionyl-tRNA(Met). ATP + L-Selenomethionine + tRNA(Met) <=> AMP + Diphosphate + Selenomethionyl-tRNA(Met) (R04773, EC 6.1.1.10). Catalysed by methionyl-tRNA synthetase: Acfer_1438.
* L-Selenocysteine => L-Selenocystathionine. O-Succinyl-L-homoserine + L-Selenocysteine <=> L-Selenocystathionine + Succinate (R04946, EC 2.5.1.48). Catalysed by cystathionine gamma-synthase: Acfer_1763.
* Selenite => Hydrogen selenide. Hydrogen selenide + 3 NADP+ + 3 H2O <=> Selenite + 3 NADPH + 5 H+ (R03596, EC 1.8.1.9). Catalysed by thioredoxin reductase (NADPH): Acfer_0192, Acfer_1489.
* Methylselenic acid => Methaneselenol. 2 NADPH + 2 H+ + Methylselenic acid <=> 2 NADP+ + 2 H2O + Methaneselenol (R09372, EC 1.8.1.9). Catalysed by thioredoxin reductase (NADPH): Acfer_0192, Acfer_1489.
